Pathway: Protein export - Acidithiobacillus caldus ATCC 51756
KEGG pathway acz03060
Organism: Acidithiobacillus caldus ATCC 51756 (Prokaryotes > Bacteria > other Pseudomonadota > Acidithiobacillus)
Projected from a reference pathway through KEGG orthologs, so not all of it need apply to this organism.
Only part of this genome's gene assignments is listed here.
Class: Genetic Information Processing > Folding, sorting and degradation

[Genes]
  Acaty_c2492: Protein export cytoplasm protein SecA ATPase RNA helicase [K03070; EC 7.4.2.8]
  Acaty_c0638: Preprotein translocase secY subunit [K03076]
  Acaty_c2142: Signal peptidase I [K03100; EC 3.4.21.89]
  Acaty_c1486: Lipoprotein signal peptidase [K03101; EC 3.4.23.36]
  Acaty_c0577: Signal recognition particle, subunit Ffh SRP54 [K03106; EC 3.6.5.4]
  Acaty_c0499: Signal recognition particle receptor protein FtsY (alpha subunit) [K03110]
  Acaty_c2681: Inner membrane protein translocase component YidC, long form [K03217]
